CTP biosynthesis via salvage pathway in Paenibacillus rigui

Class: Pyrimidine metabolism. Proteins placed by automatic annotation (unreviewed entries).

Sub-pathway: CTP from cytidine
Step 1 of 3: uridine/cytidine kinase (EC 2.7.1.48). Genes: CF651_01290 (A0A229UWM8)
  cytidine + ATP = CMP + ADP + H(+) [RHEA:24674]
  uridine + ATP = UMP + ADP + H(+) [RHEA:16825]
